Pathway: Ribosome - Cryptosporidium hominis
KEGG pathway cho03010
Organism: Cryptosporidium hominis (Eukaryotes > Protists > Alveolates > Apicomplexans)
Projected from a reference pathway through KEGG orthologs, so not all of it need apply to this organism.
Class: Genetic Information Processing > Translation

Genes
- Chro.40460: ribosomal protein S5 [K02981]
- Chro.70257: ribosomal protein [K02985]
- Chro.40360: 40S ribosomal protein S3A [K02984]
- Chro.70527: 40S ribosomal protein S4 [K02987]
- Chro.70528: ribosomal protein S4 [K02987]
- Chro.60495: ribosomal protein S5 [K02989]
- Chro.20458: ribosomal protein S6e [K02991]
- Chro.50070: 40S ribosomal protein S7 [K02993]
- Chro.60531: ribosomal protein S8 [K02995]
- Chro.80213: 40S ribosomal subunit protein S9 [K02997]
- Chro.50097: ribosomal protein S10 [K02947]
- Chro.50479: ribosomal protein S12 [K02951]
- Chro.50159: 40S ribosomal protein S13 [K02953]
- Chro.70025: 40S ribosomal protein S14 [K02955]
- Chro.60368: ribosomal protein S19 [K02958]
- Chro.80500: ribosomal protein S8 [K02957]
- Chro.20313: 40S ribosomal protein S16 [K02960]
- Chro.50481: 40S ribosomal protein S17 [K02962]
- Chro.30283: ribosomal protein S18 [K02964]
- Chro.10106: hypothetical protein [K02966]
- Chro.70566: ribosomal protein S20 [K02969]
- Chro.20023: 40S ribosomal subunit protein S24 [K02974]
- Chro.20119: hypothetical protein [K02975]
- Chro.70173: 40S ribosomal protein S27 [K02978]
- Chro.40350: ubiquitin [K02977]
- Chro.30246: ribosomal protein S2 [K02998]
- Chro.50225: hypothetical protein [K02925]
- Chro.50226: hypothetical protein [K02925]
- Chro.60369: hypothetical protein [K02930]
- Chro.60371: 60S ribosomal protein-like [K02930]
- Chro.80056: ribosomal protein L5A [K02932]
- Chro.70493: 60S ribosomal protein L6 (YL 16 like) [K02934]
- Chro.80499: 60S ribosomal protein L7 [K02937]
- Chro.50113: hypothetical protein [K02937]
- Chro.80055: 60S ribosomal protein L7A [K02936]
- Chro.70243: 60S ribosomal protein L8 [K02938]
- Chro.80052: ribosomal protein [K02940]
- Chro.60480: ribosomal protein L10 [K02866]
- Chro.80334: ribosomal protein L1 [K02865]
- Chro.60255: ribosomal protein L11 [K02868]
- Chro.30162: 60S ribosomal protein l12 [K02870]
- Chro.20312: 60S ribosomal protein L13 [K02873]
- Chro.50290: 60S ribosomal protein L13a [K02872]
- Chro.30157: 60S ribosomal protein L14 [K02875]
- Chro.20035: 60S ribosomal protein L15-2 [K02877]
- Chro.80397: ribosomal protein L17 [K02880]
- Chro.40062: eukaryotic ribosomal protein L18 [K02883]
- Chro.70045: 60S ribosomal protein L18a [K02882]
- Chro.30429: 60S ribosomal protein L19 [K02885]
- Chro.60285: ribosomal protein L21 [K02889]
- Chro.70277: ribosomal protein L22 [K02891]
- Chro.60076: 60S ribosomal protein L23 [K02894]
- Chro.80080: ribosomal protein L23a [K02893]
- Chro.70591: 60S ribosomal subunit protein L24 [K02896]
- Chro.40103: ribosomal protein L24e [K02896]
- Chro.60530: ribosomal protein L26 [K02898]
- Chro.10333: ribosomal protein L27 [K02901]
- Chro.30443: ribosomal protein L22 [K02900]
- Chro.40144: 60S ribosomal protein L28 [K02903]
- Chro.60387: ribosomal protein L32 [K02912]
- Chro.80400: hypothetical protein [K02915]
- Chro.30112: 60S ribosomal protein L35 (RPL35C) [K02918]
- Chro.70290: 60S ribosomal protein L35a (RPL35aC) [K02917]
- Chro.10191: ribosomal protein L36e [K02920]
- Chro.20237: ribosomal protein L37e [K02922]
- Chro.70450: hypothetical protein [K02923]
- Chro.70260: ubiquitin / ribosomal protein CEP52 [K02927]
- Chro.40257: ribosomal P protein [K02941]
- Chro.50141: acidic ribosomal protein P1 [K02942]
- Chro.20020: acidic ribosomal protein P2 [K02943]
